A KEGG organism pathway
Organism: Myxocyprinus asiaticus (Chinese sucker) (Eukaryotes > Animals > Fishes > Cypriniformes)
Genes are placed on KEGG's reference pathway by orthology. The organism may not use every step.

[Interactions and regulation (reference wiring, genes placed by orthology)]
fjx1 inhibits 127432862 [DCHS1_2].
llgl1/127451335 [LLGL] inhibits 127441280 [PRKCI]/127442457 [PRKCI].
127443511 [ACTB_G1] group (127443511 [ACTB_G1], 127445430 [ACTB_G1], 127450127 [ACTB_G1], 127451257 [ACTB_G1]) indirectly inhibits lats2/127416153 [LATS1_2]/127446881 [LATS1_2].
127446354 [TP63]/127449646 [TP63] activates stk3/127425742 [STK3].
stk3/127425742 [STK3] activates lats2/127416153 [LATS1_2]/127446881 [LATS1_2] and mob1bb group (mob1bb, mob1a, 127426372 [MOB1], 127431009 [MOB1]) by phosphorylation.
mapk8a group (mapk8a, mapk9, 127413972 [JNK], 127423091 [JNK], 127426968 [JNK], 127428642 [JNK], 127430781 [JNK], 127431115 [JNK]) indirectly inhibits lats2/127416153 [LATS1_2]/127446881 [LATS1_2].
127431318 [NF2] binds wwc1.
127431318 [NF2] activates 127411657 [SAV1]/127414217 [SAV1].
wwc1 activates 127411657 [SAV1]/127414217 [SAV1].
tead3b group (tead3b, 127412761 [TEAD], 127419377 [TEAD], 127419727 [TEAD], 127435813 [TEAD], 127436072 [TEAD], 127437132 [TEAD], 127437173 [TEAD], 127440621 [TEAD], 127445655 [TEAD]) induces expression of 127446164 [CCNE], mycb group (mycb, 127431776 [MYC], 127434738 [MYC], 127441502 [MYC]), wwc1, fjx1, crb1 and 127419190 [WNT1]/127420606 [WNT1].
crb1 binds crb1.
ajuba/127452626 [AJUBA] inhibits 127411657 [SAV1]/127414217 [SAV1] and lats2/127416153 [LATS1_2]/127446881 [LATS1_2].
tshz1 group (tshz1, 127409854 [TSHZ], 127417259 [TSHZ], 127418747 [TSHZ], 127419981 [TSHZ], 127424923 [TSHZ], 127443315 [TSHZ], 127455889 [TSHZ]) induces expression of mycb group.

[Genes]
127419190: protein Wnt-1 [K03209]
127420606: protein Wnt-1-like [K03209]
127421779: serine/threonine-protein phosphatase 2A 65 kDa regulatory subunit A beta isoform [K03456]
127426859: serine/threonine-protein phosphatase 2A 65 kDa regulatory subunit A beta isoform-like [K03456]
ppp2r1ba (127439860): protein phosphatase 2, regulatory subunit A, beta a [K03456]
127427328: serine/threonine-protein phosphatase 2A 55 kDa regulatory subunit B delta isoform isoform X1 [K04354]
127431776: transcriptional regulator Myc-like isoform X1 [K04377]
127434738: transcriptional regulator Myc-2 [K04377]
127441502: transcriptional regulator Myc-B-like [K04377]
mycb (127442144): transcriptional regulator Myc-B [K04377]
127413127: serine/threonine-protein phosphatase 2A catalytic subunit alpha isoform-like [K04382; EC 3.1.3.16]
127418053: serine/threonine-protein phosphatase 2A catalytic subunit alpha isoform-like [K04382; EC 3.1.3.16]
127429152: serine/threonine-protein phosphatase 2A catalytic subunit alpha isoform-like [K04382; EC 3.1.3.16]
127430682: serine/threonine-protein phosphatase 2A catalytic subunit alpha isoform [K04382; EC 3.1.3.16]
127432649: serine/threonine-protein phosphatase 2A catalytic subunit beta isoform [K04382; EC 3.1.3.16]
127433378: serine/threonine-protein phosphatase 2A catalytic subunit beta isoform-like isoform X1 [K04382; EC 3.1.3.16]
stk3 (127421461): serine/threonine-protein kinase 3 [K04412]
127425742: serine/threonine-protein kinase 3 [K04412]
mapk8a (127412122): mitogen-activated protein kinase 8 isoform X1 [K04440; EC 2.7.11.24]
127413972: mitogen-activated protein kinase 8B isoform X1 [K04440; EC 2.7.11.24]
127423091: mitogen-activated protein kinase 8 isoform X1 [K04440; EC 2.7.11.24]
127426968: mitogen-activated protein kinase 8-like isoform X1 [K04440; EC 2.7.11.24]
127428642: mitogen-activated protein kinase 10-like isoform X1 [K04440; EC 2.7.11.24]
mapk9 (127428709): mitogen-activated protein kinase 9 isoform X1 [K04440; EC 2.7.11.24]
127430781: mitogen-activated protein kinase 10 isoform X1 [K04440; EC 2.7.11.24]
127431115: mitogen-activated protein kinase 9-like [K04440; EC 2.7.11.24]
127418987: LOW QUALITY PROTEIN: arginine-glutamic acid dipeptide repeats protein-like [K05628]
rerea (127420588): arginine-glutamic acid dipeptide repeats protein isoform X1 [K05628]
127446086: arginine-glutamic acid dipeptide repeats protein-like isoform X1 [K05628]
127449291: arginine-glutamic acid dipeptide repeats protein-like isoform X1 [K05628]
127443511: actin, cytoplasmic 1 [K05692]
127445430: actin, cytoplasmic 1 [K05692]
127450127: actin, cytoplasmic 1 [K05692]
127451257: actin, cytoplasmic 1 [K05692]
127441280: protein kinase C iota type [K06069; EC 2.7.11.13]
127442457: protein kinase C iota type-like [K06069; EC 2.7.11.13]
127411259: protein PALS1-like [K06091]
pals1a (127455081): protein PALS1 [K06091]
127417349: partitioning defective 6 homolog alpha-like [K06093]
127418500: partitioning defective 6 homolog beta-like [K06093]
pard6b (127420579): partitioning defective 6 homolog beta isoform X1 [K06093]
127455965: partitioning defective 6 homolog alpha-like [K06093]
llgl1 (127450902): lethal(2) giant larvae protein homolog 1 isoform X1 [K06094]
127451335: lethal(2) giant larvae protein homolog 1-like isoform X1 [K06094]
127441298: multiple PDZ domain protein [K06095]
si:dkey-92j12.5 (127443619): multiple PDZ domain protein [K06095]
127455972: multiple PDZ domain protein [K06095]
127446164: G1/S-specific cyclin-E1-like [K06626]
127421878: 14-3-3 protein epsilon-like isoform X1 [K06630]
127430287: 14-3-3 protein epsilon isoform X1 [K06630]
127426372: MOB kinase activator 1A-like [K06685]
mob1bb (127428752): MOB kinase activator 1Bb [K06685]
127431009: MOB kinase activator 1B-like [K06685]
mob1a (127436127): MOB kinase activator 1A isoform X1 [K06685]
127416153: serine/threonine-protein kinase LATS1-like [K08791; EC 2.7.11.1]
127446881: serine/threonine-protein kinase LATS2-like [K08791; EC 2.7.11.1]
lats2 (127448574): serine/threonine-protein kinase LATS2 [K08791; EC 2.7.11.1]
csnk1e (127423456): casein kinase I [K08960; EC 2.7.11.1]
127427305: casein kinase I-like [K08960; EC 2.7.11.1]
127409854: teashirt homolog 3-like isoform X1 [K09236]
127417259: teashirt homolog 3-like isoform X1 [K09236]
127418747: teashirt homolog 2-like [K09236]
127419981: teashirt homolog 2-like [K09236]
tshz1 (127421400): teashirt homolog 1 [K09236]
127424923: teashirt homolog 1 isoform X1 [K09236]
127443315: teashirt homolog 3-like isoform X1 [K09236]
127455889: teashirt homolog 3-like [K09236]
127412761: transcriptional enhancer factor TEF-1-like isoform X1 [K09448]
127419377: transcriptional enhancer factor TEF-5-like isoform X1 [K09448]
127419727: transcriptional enhancer factor TEF-5-like isoform X1 [K09448]
127435813: transcriptional enhancer factor TEF-1-like isoform X1 [K09448]
127436072: transcriptional enhancer factor TEF-3-like isoform X1 [K09448]
127437132: transcriptional enhancer factor TEF-3-like [K09448]
127437173: transcriptional enhancer factor TEF-1-like isoform X1 [K09448]
127440621: transcriptional enhancer factor TEF-1 isoform X1 [K09448]
127445655: transcriptional enhancer factor TEF-5-like isoform X1 [K09448]
tead3b (127448965): TEA domain family member 3 b isoform X1 [K09448]
127446354: tumor protein 63-like isoform X1 [K10149]
127449646: tumor protein 63-like isoform X1 [K10149]
127442008: discs large homolog 1-like protein isoform X1 [K12076]
scrib (127444276): protein scribble homolog isoform X1 [K16175]
127410168: 14-3-3 protein beta/alpha-1-like [K16197]
ywhaqb (127410909): tyrosine 3-monooxygenase/tryptophan 5-monooxygenase activation protein, theta polypeptide b [K16197]
127414655: 14-3-3 protein beta/alpha-A-like [K16197]
127416498: 14-3-3 protein theta [K16197]
ywhaz (127420762): 14-3-3 protein zeta/delta [K16197]
ywhabb (127424560): 14-3-3 protein beta/alpha-B [K16197]
127424858: 14-3-3 protein beta/alpha-A-like [K16197]
127446440: 14-3-3 protein beta/alpha-A-like [K16197]
127449495: 14-3-3 protein beta/alpha-A [K16197]
127452457: 14-3-3 protein beta/alpha-A-like [K16197]
127454161: 14-3-3 protein beta/alpha-A-like [K16197]
127455614: 14-3-3 protein zeta/delta-like [K16197]
127432862: protocadherin-16-like [K16507]
fjx1 (127432524): four-jointed box protein 1 [K16674]
127409901: palmitoyltransferase ZDHHC14-like isoform X1 [K16675; EC 2.3.1.225]
zdhhc14 (127415832): palmitoyltransferase ZDHHC14 isoform X1 [K16675; EC 2.3.1.225]
127420789: palmitoyltransferase ZDHHC18-B-like [K16675; EC 2.3.1.225]
127425702: palmitoyltransferase ZDHHC18-B isoform X1 [K16675; EC 2.3.1.225]
127453327: palmitoyltransferase ZDHHC18-A-like isoform X1 [K16675; EC 2.3.1.225]
zdhhc18a (127454610): palmitoyltransferase ZDHHC18a isoform X1 [K16675; EC 2.3.1.225]
127446356: lipoma-preferred partner homolog [K16676]
crb1 (127438586): protein crumbs homolog 1 [K16681]
ajuba (127440813): LIM domain-containing protein ajuba [K16682]
127452626: LIM domain-containing protein 1-like isoform X1 [K16682]
127431318: merlin-like isoform X1 [K16684]
wwc1 (127429004): protein KIBRA [K16685]
127411657: protein salvador homolog 1-like [K16686]
127414217: protein salvador homolog 1-like isoform X1 [K16686]
127412086: disks large homolog 5-like isoform X1 [K24050]

Name of this pathway: Hippo signaling pathway - fly - Myxocyprinus asiaticus (Chinese sucker)
KEGG pathway masi04391
Class: Environmental Information Processing > Signal transduction
